IMP biosynthesis via de novo pathway in Coraliomargarita sinensis

Class: Purine metabolism. Proteins placed by automatic annotation (unreviewed entries).

Sub-pathway: IMP from 5-formamido-1-(5-phospho-D-ribosyl)imidazole-4-carboxamide
Step 1 of 1: IMP cyclohydrolase (EC 3.5.4.10); phosphoribosylaminoimidazolecarboxamide formyltransferase (EC 2.1.2.3). Genes: purH (DDZ13_06800, A0A317ZH35)
  IMP + H2O = 5-formamido-1-(5-phospho-D-ribosyl)imidazole-4-carboxamide [RHEA:18445]
  (6R)-10-formyltetrahydrofolate + 5-amino-1-(5-phospho-beta-D-ribosyl)imidazole-4-carboxamide = 5-formamido-1-(5-phospho-D-ribosyl)imidazole-4-carboxamide + (6S)-5,6,7,8-tetrahydrofolate [RHEA:22192]

Sub-pathway: N(1)-(5-phospho-D-ribosyl)glycinamide from 5-phospho-alpha-D-ribose 1-diphosphate
Step 2 of 2: phosphoribosylamine--glycine ligase (EC 6.3.4.13). Genes: purD (DDZ13_09105, A0A317ZIZ0)
  5-phospho-beta-D-ribosylamine + glycine + ATP = N(1)-(5-phospho-beta-D-ribosyl)glycinamide + ADP + phosphate + H(+) [RHEA:17453]

Sub-pathway: N(2)-formyl-N(1)-(5-phospho-D-ribosyl)glycinamide from N(1)-(5-phospho-D-ribosyl)glycinamide (10-formyl THF route)
Step 1 of 1: phosphoribosylglycinamide formyltransferase 1 (EC 2.1.2.2). Genes: purN (DDZ13_01170, A0A317ZQ19)
  N(1)-(5-phospho-beta-D-ribosyl)glycinamide + (6R)-10-formyltetrahydrofolate = N(2)-formyl-N(1)-(5-phospho-beta-D-ribosyl)glycinamide + (6S)-5,6,7,8-tetrahydrofolate + H(+) [RHEA:15053]

Sub-pathway: 5-amino-1-(5-phospho-D-ribosyl)imidazole from N(2)-formyl-N(1)-(5-phospho-D-ribosyl)glycinamide
Step 1 of 2: phosphoribosylformylglycinamidine synthase (EC 6.3.5.3). Genes: purL (DDZ13_03870, A0A317ZMQ8)
  N(2)-formyl-N(1)-(5-phospho-beta-D-ribosyl)glycinamide + L-glutamine + ATP + H2O = 2-formamido-N(1)-(5-O-phospho-beta-D-ribosyl)acetamidine + L-glutamate + ADP + phosphate + H(+) [RHEA:17129]
Step 2 of 2: phosphoribosylformylglycinamidine cyclo-ligase (EC 6.3.3.1). Genes: DDZ13_01295 (A0A317ZIX5)
  2-formamido-N(1)-(5-O-phospho-beta-D-ribosyl)acetamidine + ATP = 5-amino-1-(5-phospho-beta-D-ribosyl)imidazole + ADP + phosphate + H(+) [RHEA:23032]

Sub-pathway: 5-amino-1-(5-phospho-D-ribosyl)imidazole-4-carboxylate from 5-amino-1-(5-phospho-D-ribosyl)imidazole (N5-CAIR route)
Step 1 of 2: 5-(carboxyamino)imidazole ribonucleotide synthase (EC 6.3.4.18). Genes: purK (DDZ13_00835, A0A317ZIP4)
  5-amino-1-(5-phospho-beta-D-ribosyl)imidazole + hydrogencarbonate + ATP = 5-carboxyamino-1-(5-phospho-D-ribosyl)imidazole + ADP + phosphate + 2 H(+) [RHEA:19317]
Step 2 of 2: 5-(carboxyamino)imidazole ribonucleotide mutase (EC 5.4.99.18). Genes: purE (DDZ13_00830, A0A317ZIK8)
  5-carboxyamino-1-(5-phospho-D-ribosyl)imidazole + H(+) = 5-amino-1-(5-phospho-D-ribosyl)imidazole-4-carboxylate [RHEA:13193]

Sub-pathway: 5-amino-1-(5-phospho-D-ribosyl)imidazole-4-carboxamide from 5-amino-1-(5-phospho-D-ribosyl)imidazole-4-carboxylate
Step 1 of 2: phosphoribosylaminoimidazolesuccinocarboxamide synthase (EC 6.3.2.6). Genes: purC (DDZ13_09530, A0A317ZG60)
  5-amino-1-(5-phospho-D-ribosyl)imidazole-4-carboxylate + L-aspartate + ATP = (2S)-2-[5-amino-1-(5-phospho-beta-D-ribosyl)imidazole-4-carboxamido]succinate + ADP + phosphate + 2 H(+) [RHEA:22628]
Step 2 of 2: adenylosuccinate lyase (EC 4.3.2.2). Genes: DDZ13_00495 (A0A317ZNG0)
  N(6)-(1,2-dicarboxyethyl)-AMP = fumarate + AMP [RHEA:16853]
  (2S)-2-[5-amino-1-(5-phospho-beta-D-ribosyl)imidazole-4-carboxamido]succinate = 5-amino-1-(5-phospho-beta-D-ribosyl)imidazole-4-carboxamide + fumarate [RHEA:23920]

Sub-pathway: formate from 10-formyl-5,6,7,8-tetrahydrofolate
Step 1 of 1: formyltetrahydrofolate deformylase (EC 3.5.1.10). Genes: purU (DDZ13_03220, A0A317ZHP7)
  (6R)-10-formyltetrahydrofolate + H2O = (6S)-5,6,7,8-tetrahydrofolate + formate + H(+) [RHEA:19833]
